# Phytohormone action > brassinosteroid

Organism: Musa acuminata
Source: MapMan bin assignment (PLAZA 5.0)

Phytohormone action > brassinosteroid > biosynthesis (16):
Ma02_g15450, Ma02_g18520, Ma03_g08780, Ma04_g10740, Ma04_g11650, Ma04_g39420, Ma06_g01750, Ma07_g09470, Ma07_g28370, Ma08_g00180, Ma08_g27070, Ma08_g27090, Ma08_g28710, Ma08_g32150, Ma09_g29370, Ma10_g27460

Phytohormone action > brassinosteroid > perception and signal transduction (57):
Ma04_g08910, Ma00_g00230, Ma10_g18920, Ma10_g21670, Ma11_g23910, Ma10_g27740, Ma10_g05800, Ma08_g13990, Ma07_g25910, Ma07_g26680, Ma05_g25410, Ma01_g08660, Ma03_g32720, Ma02_g16640, Ma04_g02710, Ma07_g27530, Ma10_g25780, Ma02_g17340, Ma02_g14760, Ma04_g15220, Ma04_g38170, Ma08_g28340, Ma04_g05630, Ma09_g06180, Ma08_g24010,
Ma09_g05500, Ma08_g02920, Ma09_g26400, Ma07_g13090, Ma03_g31200, Ma11_g20770, Ma07_g12810, Ma08_g02200, Ma05_g05370, Ma04_g08600, Ma05_g11370, Ma04_g12250, Ma05_g21430, Ma04_g36110, Ma03_g26350, Ma10_g21480, Ma08_g27960, Ma02_g07450, Ma06_g37840, Ma08_g31560, Ma01_g22730, Ma05_g18780, Ma04_g16590, Ma04_g25050, Ma04_g29350,
Ma02_g16850, Ma09_g19920, Ma07_g11400, Ma02_g08530, Ma07_g18210, Ma11_g07510, Ma04_g37560

Phytohormone action > brassinosteroid > conjugation and degradation (4):
Ma06_g02400, Ma06_g06370, Ma07_g13070, Ma09_g12850

Identifier: 11.3
Parent bin: Phytohormone action
Child terms with annotated genes: Phytohormone action > brassinosteroid > biosynthesis (16); Phytohormone action > brassinosteroid > perception and signal transduction (57); Phytohormone action > brassinosteroid > conjugation and degradation (4)
